MapMan bin: Protein biosynthesis > translation initiation > Pre-Initiation Complex (PIC) module > eIF2 Met-tRNA binding factor activity > eIF2-GDP recycling complex (eIF2B) > component eIF2B-alpha
Species: Hordeum vulgare
Database: MapMan bin assignment (PLAZA 5.0)
Identifier: 17.4.1.2.3.1
Parent bin: Protein biosynthesis > translation initiation > Pre-Initiation Complex (PIC) module > eIF2 Met-tRNA binding factor activity > eIF2-GDP recycling complex (eIF2B)

Genes assigned to this bin (1):
- Horvu_MOREX_5H01G211700
